Clusters of the STRING functional association network
Organism: Physcomitrium patens
Each line gives the genes, then the name.

PHYPA_026777, PHYPA_025666, PHYPA_025813, PHYPA_023846, PHYPA_023390, PHYPA_020924, PHYPA_018441, PHYPA_015745, PHYPA_015746, PHYPA_014642, PHYPA_012721, PHYPA_012725, PHYPA_010629, PHYPA_010698, PHYPA_003367, PHYPA_000079, PHYPA_001444, PHYPA_010611, PHYPA_003656, PHYPA_019734, PHYPA_014745, PHYPA_000116 -> Starch biosynthesis, and Alpha amylase, C-terminal all-beta domain
PHYPA_025666, PHYPA_023390, PHYPA_020924, PHYPA_018441, PHYPA_015745, PHYPA_015746, PHYPA_012721, PHYPA_012725, PHYPA_010629, PHYPA_010698, PHYPA_003367, PHYPA_000079, PHYPA_010611, PHYPA_003656, PHYPA_019734, PHYPA_014745 -> Starch biosynthesis, and Alpha amylase, C-terminal all-beta domain
PHYPA_025666, PHYPA_023390, PHYPA_020924, PHYPA_015746, PHYPA_012725, PHYPA_010629, PHYPA_010698, PHYPA_003367, PHYPA_000079, PHYPA_003656 -> Glycogen (starch) synthase activity, and Alpha amylase, C-terminal all-beta domain
PHYPA_023390, PHYPA_015746, PHYPA_010698, PHYPA_000079, PHYPA_003656 -> Glycogen (starch) synthase activity, and Alpha amylase, C-terminal all-beta domain
PHYPA_029692, PHYPA_028862, MLO-2, PHYPA_027917, PHYPA_021525, PHYPA_020635, PHYPA_021215, PHYPA_015928, PHYPA_016516, PHYPA_015157, PHYPA_013829, PHYPA_014282, MLO-5, PHYPA_010415, PHYPA_009036, PHYPA_007770, PHYPA_007836, PHYPA_006039, PHYPA_006478, PHYPA_004825, PHYPA_004931 -> Trehalose metabolic process
PHYPA_029692, PHYPA_028862, PHYPA_027917, PHYPA_020635, PHYPA_021215, PHYPA_016516, PHYPA_015157, PHYPA_013829, PHYPA_010415, PHYPA_009036, PHYPA_007770, PHYPA_007836, PHYPA_006039, PHYPA_006478, PHYPA_004825, PHYPA_004931 -> Trehalose metabolic process
PHYPA_029692, PHYPA_027917, PHYPA_020635, PHYPA_015157, PHYPA_009036, PHYPA_007770, PHYPA_007836, PHYPA_006039, PHYPA_006478, PHYPA_004825, PHYPA_004931 -> Trehalose metabolic process
PHYPA_029692, PHYPA_007770, PHYPA_007836, PHYPA_006478, PHYPA_004825 -> Trehalose-phosphatase
PHYPA_028862, PHYPA_021215, PHYPA_016516, PHYPA_013829, PHYPA_010415 -> Trehalose-phosphatase
PHYPA_017170, MLO-4, PHYPA_009349, MLO-8, PHYPA_028281, PHYPA_024268 -> Starch binding domain, and Plant defense
PHYPA_028497, PHYPA_028509, PHYPA_023750, PHYPA_020093, PHYPA_020199, PHYPA_015679, PHYPA_013734, PHYPA_011203, PHYPA_008874, PHYPA_009429, PHYPA_003494, PHYPA_000367, PHYPA_001552, PHYPA_027810, PHYPA_013653, PHYPA_007904, PHYPA_018077, PHYPA_013170, PHYPA_026584 -> Mixed, incl. Sucrose synthase, and Sucrose phosphatase, plant/cyanobacteria
PHYPA_028497, PHYPA_028509, PHYPA_023750, PHYPA_020093, PHYPA_020199, PHYPA_013734, PHYPA_008874, PHYPA_003494, PHYPA_001552, PHYPA_013653, PHYPA_007904, PHYPA_018077, PHYPA_013170, PHYPA_026584 -> Sucrose synthase, and Sucrose phosphatase, plant/cyanobacteria
PHYPA_020199, PHYPA_013734, PHYPA_008874, PHYPA_003494, PHYPA_013653, PHYPA_007904, PHYPA_013170, PHYPA_026584 -> Sucrose synthase, and Sucrose phosphatase, plant/cyanobacteria
PHYPA_021641, PHYPA_008700, PHYPA_002332, PHYPA_001102, PHYPA_003519, PHYPA_012591, PHYPA_030831, PHYPA_024432, PHYPA_016731, PHYPA_029228 -> Mixed, incl. Ribosomal protein S3, eukaryotic/archaeal, and Ribosomal protein S26e
PHYPA_030243, PHYPA_029608, PHYPA_028105, PHYPA_028343, PHYPA_027160, PHYPA_021723, PHYPA_020477, PHYPA_020640, PHYPA_019102, PHYPA_019732, PHYPA_019054, PHYPA_017006, PHYPA_016005, PHYPA_014608, PHYPA_015020, PHYPA_013761, PHYPA_013760, PHYPA_012014, PHYPA_010570, PHYPA_010717, PHYPA_010728, PHYPA_008685, PHYPA_008966, PHYPA_007490, PHYPA_008132, PHYPA_006207, PHYPA_006551, PHYPA_006659, PHYPA_002033, PHYPA_003007, PHYPA_000009, PHYPA_000994, PHYPA_003873, PHYPA_021287, PHYPA_006349, PHYPA_024222, PHYPA_024097, PHYPA_018759, PHYPA_018373, PHYPA_014411, PHYPA_028251, PHYPA_017141, PHYPA_022381, PHYPA_012889, PHYPA_029336, PHYPA_011622, PHYPA_011939, PHYPA_029813, PHYPA_024660, PHYPA_019435, PHYPA_018573, PHYPA_024532, PHYPA_029229, PHYPA_028057 -> Galactose catabolism, and Nucleotide-sugar biosynthetic process
PHYPA_030243, PHYPA_029608, PHYPA_028105, PHYPA_028343, PHYPA_020477, PHYPA_020640, PHYPA_019732, PHYPA_019054, PHYPA_017006, PHYPA_016005, PHYPA_014608, PHYPA_015020, PHYPA_013761, PHYPA_013760, PHYPA_012014, PHYPA_010570, PHYPA_010717, PHYPA_010728, PHYPA_008685, PHYPA_008966, PHYPA_007490, PHYPA_008132, PHYPA_006207, PHYPA_006551, PHYPA_006659, PHYPA_002033, PHYPA_003007, PHYPA_000009, PHYPA_000994, PHYPA_003873, PHYPA_021287, PHYPA_024222, PHYPA_024097, PHYPA_018373, PHYPA_014411, PHYPA_028251, PHYPA_017141, PHYPA_022381, PHYPA_012889, PHYPA_029336, PHYPA_011622, PHYPA_011939, PHYPA_029813, PHYPA_024660, PHYPA_019435, PHYPA_018573, PHYPA_024532, PHYPA_029229, PHYPA_028057 -> Galactose catabolism, and Nucleotide-sugar biosynthetic process
PHYPA_030243, PHYPA_029608, PHYPA_028105, PHYPA_028343, PHYPA_020477, PHYPA_020640, PHYPA_019732, PHYPA_019054, PHYPA_017006, PHYPA_014608, PHYPA_015020, PHYPA_012014, PHYPA_010570, PHYPA_010717, PHYPA_010728, PHYPA_008685, PHYPA_008966, PHYPA_007490, PHYPA_008132, PHYPA_006551, PHYPA_002033, PHYPA_000009, PHYPA_003873, PHYPA_021287, PHYPA_024222, PHYPA_024097, PHYPA_014411, PHYPA_028251, PHYPA_017141, PHYPA_022381, PHYPA_012889, PHYPA_029336, PHYPA_011622, PHYPA_011939, PHYPA_029813, PHYPA_024660, PHYPA_024532, PHYPA_029229 -> Galactose catabolism, and Uridylyltransferase activity
PHYPA_029608, PHYPA_028343, PHYPA_020640, PHYPA_019054, PHYPA_012014, PHYPA_010717, PHYPA_008966, PHYPA_007490, PHYPA_000009, PHYPA_003873, PHYPA_021287, PHYPA_014411, PHYPA_028251, PHYPA_029336, PHYPA_011939, PHYPA_029813, PHYPA_024660, PHYPA_024532, PHYPA_029229 -> Formation of the active cofactor, UDP-glucuronate, and RmlD substrate binding domain
PHYPA_029608, PHYPA_028343, PHYPA_019054, PHYPA_010717, PHYPA_008966, PHYPA_000009, PHYPA_003873, PHYPA_021287, PHYPA_014411, PHYPA_029813, PHYPA_024660, PHYPA_024532, PHYPA_029229 -> UTP-monosaccharide-1-phosphate uridylyltransferase activity, and RmlD substrate binding domain
PHYPA_019054, PHYPA_010717, PHYPA_000009, PHYPA_021287, PHYPA_014411, PHYPA_029813 -> UTP-monosaccharide-1-phosphate uridylyltransferase activity, and Phosphoglucomutase
PHYPA_030243, PHYPA_028105, PHYPA_020477, PHYPA_019732, PHYPA_014608, PHYPA_015020, PHYPA_010570, PHYPA_010728, PHYPA_008685, PHYPA_008132, PHYPA_006551, PHYPA_002033, PHYPA_024097, PHYPA_017141, PHYPA_022381, PHYPA_012889, PHYPA_011622 -> Galactose catabolism, and Galactose-1-phosphate uridyl transferase, class I
PHYPA_021641, PHYPA_008700, PHYPA_002332, PHYPA_012591, PHYPA_024432 -> Mixed, incl. Ribosomal protein S3, eukaryotic/archaeal, and Ribosomal protein S26e
PHYPA_028105, PHYPA_020477, PHYPA_010728, PHYPA_008685, PHYPA_008132, PHYPA_006551, PHYPA_002033, PHYPA_017141, PHYPA_022381, PHYPA_012889, PHYPA_011622 -> Mixed, incl. Galactokinase, N-terminal domain, and Galactose-1-phosphate uridyl transferase, class I
PHYPA_028105, PHYPA_010728, PHYPA_008685, PHYPA_008132, PHYPA_011622 -> Galactokinase, N-terminal domain, and GDP-mannose 4,6 dehydratase
PHYPA_016005, PHYPA_013761, PHYPA_013760, PHYPA_006207, PHYPA_006659, PHYPA_003007, PHYPA_000994, PHYPA_018373, PHYPA_019435, PHYPA_018573, PHYPA_028057 -> UDP-D-xylose metabolic process, and Capsule organization
PHYPA_013760, PHYPA_003007, PHYPA_000994, PHYPA_018373, PHYPA_019435, PHYPA_018573 -> Capsule organization, and UDP-D-xylose metabolic process
PHYPA_027160, PHYPA_021723, PHYPA_019102, PHYPA_006349, PHYPA_018759 -> Synthesis of UDP-N-acetyl-glucosamine
PHYPA_031148, PHYPA_030680, PHYPA_028589, PHYPA_025964, PHYPA_025296, PHYPA_023878, PHYPA_021674, PHYPA_022054, PHYPA_019634, PHYPA_015931, PHYPA_012498, PHYPA_011493, PHYPA_010535, PHYPA_010694, PHYPA_008877, PHYPA_007612, PHYPA_005760, PHYPA_004250, PHYPA_011227, PHYPA_013410, PHYPA_022149, PHYPA_021949, PHYPA_011697, PHYPA_007699, PHYPA_001401, PHYPA_002369, PHYPA_013502, PHYPA_029188, PHYPA_018109 -> Mixed, incl. Synthesis of GDP-mannose, and De novo GDP-L-fucose biosynthetic process
PHYPA_031148, PHYPA_028589, PHYPA_025964, PHYPA_025296, PHYPA_022054, PHYPA_019634, PHYPA_015931, PHYPA_012498, PHYPA_011493, PHYPA_010694, PHYPA_008877, PHYPA_007612, PHYPA_005760, PHYPA_011227, PHYPA_013410, PHYPA_022149, PHYPA_021949, PHYPA_011697, PHYPA_001401, PHYPA_002369, PHYPA_013502, PHYPA_029188, PHYPA_018109 -> Mixed, incl. Synthesis of GDP-mannose, and De novo GDP-L-fucose biosynthetic process
PHYPA_028589, PHYPA_025964, PHYPA_025296, PHYPA_019634, PHYPA_012498, PHYPA_011493, PHYPA_010694, PHYPA_008877, PHYPA_011227, PHYPA_013410, PHYPA_022149, PHYPA_021949, PHYPA_011697, PHYPA_001401, PHYPA_002369, PHYPA_013502, PHYPA_029188, PHYPA_018109 -> Mixed, incl. GDP-mannose metabolic process, and GDP-mannose 3,5-epimerase
PHYPA_025296, PHYPA_008877, PHYPA_011227, PHYPA_022149, PHYPA_021949, PHYPA_011697, PHYPA_001401, PHYPA_002369, PHYPA_013502, PHYPA_029188, PHYPA_018109 -> GDP-mannose metabolic process, and GDP-mannose 3,5-epimerase
PHYPA_011227, PHYPA_022149, PHYPA_021949, PHYPA_011697, PHYPA_001401, PHYPA_018109 -> GDP-mannose 3,5-epimerase, and GDP-mannose 4,6-dehydratase
PHYPA_031148, PHYPA_022054, PHYPA_015931, PHYPA_007612, PHYPA_005760 -> Mixed, incl. Threonine catabolic process, and dTDP-rhamnose metabolic process
PHYPA_031057, PHYPA_030117, PHYPA_029331, PHYPA_027507, PHYPA_027807, PHYPA_025696, PHYPA_023969, PHYPA_022978, PHYPA_023413, PHYPA_019459, PHYPA_019456, PHYPA_019684, PHYPA_018958, PHYPA_018979, PHYPA_017071, PHYPA_017719, PHYPA_014908, PHYPA_015181, PHYPA_013325, PHYPA_012504, PHYPA_013086, PHYPA_013085, PHYPA_012046, PHYPA_009758, PHYPA_010116, PHYPA_005154, PHYPA_001079, PHYPA_001077, PHYPA_002737, PHYPA_022533, PHYPA_025068, PHYPA_004175, PHYPA_013786, PHYPA_030669, PpIAA1b -> Mixed, incl. Galactosidase activity, and Glycoside hydrolase, family 32
PHYPA_030117, PHYPA_029331, PHYPA_027807, PHYPA_023969, PHYPA_022978, PHYPA_019459, PHYPA_019456, PHYPA_017071, PHYPA_014908, PHYPA_012504, PHYPA_009758, PHYPA_005154, PHYPA_002737, PHYPA_025068, PHYPA_004175, PHYPA_013786, PHYPA_030669 -> Mixed, incl. Galactosidase activity, and Fucosidase activity
PHYPA_030117, PHYPA_029331, PHYPA_023969, PHYPA_022978, PHYPA_017071, PHYPA_014908, PHYPA_012504, PHYPA_009758, PHYPA_005154, PHYPA_004175, PHYPA_013786 -> Galactosidase activity, and Fucosidase activity
PHYPA_030117, PHYPA_022978, PHYPA_017071, PHYPA_009758, PHYPA_013786 -> Beta-galactosidase 1-like, and Alpha galactosidase A
PHYPA_027507, PHYPA_019684, PHYPA_018979, PHYPA_017719, PHYPA_013086, PHYPA_013085, PHYPA_012046, PHYPA_010116, PHYPA_001079, PHYPA_001077, PHYPA_022533 -> Mixed, incl. Glycoside hydrolase, family 32, and Putative pre-16S rRNA nuclease
PHYPA_018979, PHYPA_017719, PHYPA_013085, PHYPA_012046, PHYPA_001079, PHYPA_022533 -> Mixed, incl. Glycoside hydrolase, family 32, and Adenosine kinase
PHYPA_029405, PHYPA_029980, PHYPA_028703, PHYPA_027595, PHYPA_027856, PHYPA_028355, PHYPA_026853, PHYPA_027260, PHYPA_024960, PHYPA_025200, PHYPA_023662, PHYPA_024428, PHYPA_023431, PHYPA_022033, PHYPA_021106, PHYPA_019091, PHYPA_017114, PHYPA_015752, PHYPA_015804, PHYPA_015814, PHYPA_014601, PHYPA_015366, PHYPA_015445, PHYPA_013274, PHYPA_013448, PHYPA_013613, PHYPA_013678, PHYPA_011240, PHYPA_009799, PHYPA_010025, PHYPA_008405, PHYPA_009023, PHYPA_009194, PHYPA_007393, PHYPA_007495, PHYPA_006113, PHYPA_004389, PHYPA_005532, PHYPA_002701, PHYPA_002879, PHYPA_000060, PHYPA_000256, PHYPA_014993, PHYPA_018745, PHYPA_013460, PHYPA_013401, PHYPA_028751, PHYPA_012166, PHYPA_022578, PHYPA_017042, PHYPA_020592, PHYPA_007055, PHYPA_019079, PHYPA_016739, PHYPA_030349, PHYPA_015751, PHYPA_003464, PHYPA_026525 -> N-Glycan biosynthesis, and Translocon-associated protein (TRAP), alpha subunit
